MapMan bin: Photosynthesis > photophosphorylation > chlororespiration > NADH dehydrogenase-like (NDH) complex > assembly and maintenance > Cpn60 chaperonin heterodimer > subunit alpha
Species: Gossypium hirsutum
Database: MapMan bin assignment (PLAZA 5.0)
Identifier: 1.1.8.1.6.2.1
Parent bin: Photosynthesis > photophosphorylation > chlororespiration > NADH dehydrogenase-like (NDH) complex > assembly and maintenance > Cpn60 chaperonin heterodimer

Genes assigned to this bin (6):
- Gohir.A05G105800
- Gohir.A12G046600
- Gohir.A13G232000
- Gohir.D05G105900
- Gohir.D12G045600
- Gohir.D13G237600
